Vitamin E biosynthesis

Organism: Oryza minuta
Source: Plant Reactome R-OMI-1119287; GO: vitamin E biosynthetic process (GO:0010189)

Inferred computationally, by protein orthology, from the curated rice pathway; names of forms and residue numbers follow that pathway's proteins.

Part of: Cofactor biosyntheses

Steps in order:

(1) Conversion of HPP to HGTA
Inputs: HPP + O2
Outputs: CO2 + HGTA
Compartment: cytosol
Enzyme or catalyst: MiLcomp124540_c0_seq1, 4-hydroxyphenylpyruvate dioxygenase activity (EC 1.13.11.27)
Where:
  HPP = 3-(4-hydroxyphenyl)pyruvate
  HGTA = homogentisate
Follows, from another pathway: Tyrosine aminotransferase (in tyrosine degradation I)
Followed by: step 2
Leads on, in another pathway, to: Homogentisate 1,2-dioxygenase (in tyrosine degradation I)

(2) Conversion of HGTA to MPBQ
Inputs: HGTA [chloroplast stroma] + phytyl-PP [chloroplast stroma]
Outputs: 2-methyl-6-phytyl-1,4-benzoquinone [chloroplast stroma] + CO2 [chloroplast] + PPi [chloroplast]
Enzyme or catalyst: MiLcomp139430_c0_seq1 [chloroplast inner membrane], homogentisate phytyltransferase activity (EC 2.5.1.115)
Where:
  phytyl-PP = (E)-3,7,11,15-tetramethylhexadec-2-en-1-yl diphosphate
  2-methyl-6-phytyl-1,4-benzoquinone = (R,R)-2-methyl-6-phytylhydroquinone
Followed by: step 3, step 6

(3) Conversion of MPBQ to DMPBQ
Inputs: 2-methyl-6-phytyl-1,4-benzoquinone + AdoMet
Outputs: 2,3-dimethyl-6-phytyl-1,4-benzoquinone + AdoHcy
Compartment: chloroplast stroma
Enzyme or catalyst: Homologues of MPBQ methyltransferase [chloroplast inner membrane], methyltransferase activity (EC 2.1.1)
Where:
  AdoMet = S-adenosyl-L-methionine zwitterion
  2,3-dimethyl-6-phytyl-1,4-benzoquinone = (R,R)-2,3-dimethyl-6-phytylhydroquinone
  AdoHcy = S-adenosyl-L-homocysteine zwitterion
  Homologues of MPBQ methyltransferase = any of MiLcomp131148_c0_seq1, MiLcomp134444_c0_seq1, MiLcomp134444_c0_seq2
Followed by: step 4

(4) Conversion of DMPBQ to gamma-tocopherol
Inputs: 2,3-dimethyl-6-phytyl-1,4-benzoquinone
Outputs: gamma-tocopherol
Compartment: chloroplast stroma
Followed by: step 5

(5) Conversion of gamma-tocopherol to alpha-tocopherol
Inputs: AdoMet + gamma-tocopherol
Outputs: AdoHcy + alpha-tocopherol
Compartment: chloroplast stroma
Where:
  alpha-tocopherol = (R,R,R)-alpha-tocopherol

(6) Conversion of MPBQ to delta-tocopherol
Inputs: 2-methyl-6-phytyl-1,4-benzoquinone
Outputs: delta-tocopherol
Compartment: chloroplast stroma
Enzyme or catalyst: Homologues of 2,3-dimethyl-6-phytyl-1,4-benzoquinone cyclase, tocopherol cyclase activity (EC 5.5.1.24)
Where:
  Homologues of 2,3-dimethyl-6-phytyl-1,4-benzoquinone cyclase = any of MiLcomp134718_c0_seq3, MiLcomp134718_c0_seq4, MiLcomp118950_c0_seq1, MiLcomp134718_c0_seq2, MiLcomp134718_c0_seq1
Followed by: step 7

(7) Conversion of delta-tocopherol to beta-tocopherol
Inputs: delta-tocopherol + AdoMet
Outputs: beta-tocopherol + AdoHcy
Compartment: chloroplast stroma
Enzyme or catalyst: Homologues of delta-tocopherol methyltransferase, tocopherol C-methyltransferase activity (EC 2.1.1.95)
Where:
  Homologues of delta-tocopherol methyltransferase = any of MiLcomp131484_c0_seq1, MiLcomp134501_c0_seq1

Participating genes (12): MiLcomp118950_c0_seq1, MiLcomp124540_c0_seq1, MiLcomp131148_c0_seq1, MiLcomp131484_c0_seq1, MiLcomp134444_c0_seq1, MiLcomp134444_c0_seq2, MiLcomp134501_c0_seq1, MiLcomp134718_c0_seq1, MiLcomp134718_c0_seq2, MiLcomp134718_c0_seq3, MiLcomp134718_c0_seq4, MiLcomp139430_c0_seq1